One subsystem of EMBL GEMs Kyrpidia tusciae DSM 2912, a genome-scale metabolic model of Kyrpidia tusciae DSM 2912: 4 reactions and 1 gene.
The model file names no subsystems; reactions are grouped by the subsystem or pathway that their identifiers have in BiGG, VMH, KEGG or MetaCyc, so a group may be only a fragment of its pathway.

- H+ + NADPH + O2 + Stearoyl-CoA (n-C18:0CoA) => 2 H2O + NADP+ + Octadecenoyl-CoA (n-C18:1CoA) in the cytosol. Stearoyl CoA desaturase  n C180CoA   n C181CoA (EC 1.14.19.1), encoded by WP_041306330.1.
- ATP + 7 CoA + 6 FAD + 6 H2O + 6 NAD+ + Tetradecanoate (n-C14:0) => 7 Acetyl-CoA + AMP + 6 FADH2 + 6 H+ + 6 NADH + Diphosphate in the cytosol. Fatty acid oxidation (tetradecanoate), no gene assigned.
- ATP + 9 CoA + 7 FAD + 8 H2O + 8 NAD+ + Octadecenoate (n-C18:1) => 9 Acetyl-CoA + AMP + 7 FADH2 + 8 H+ + 8 NADH + Diphosphate in the cytosol. FAO10, no gene assigned.
- ATP + 8 CoA + 7 FAD + 7 H2O + Hexadecanoate (n-C16:0) + 7 NAD+ => 8 Acetyl-CoA + AMP + 7 FADH2 + 7 H+ + 7 NADH + Diphosphate in the cytosol. Fatty acid oxidation (n-C16:0), no gene assigned.

Subsystem: Fatty Acid Metabolism